Coenzyme F420 biosynthesis in Edaphosphingomonas haloaromaticamans

Class: Cofactor biosynthesis. Proteins placed by automatic annotation (unreviewed entries).

Member: 3-phospho-D-glycerate guanylyltransferase (EC 2.7.7.106). Genes: mqnE (BHE75_02369, A0A1S1HFX1)
  (2R)-3-phosphoglycerate + GTP + H(+) = 3-[(R)-glyceryl]-diphospho-5'-guanosine + diphosphate [RHEA:63440]
